Ergothioneine biosynthesis in Paraplanobispora siamensis

Class: Amino-acid biosynthesis. Proteins placed by automatic annotation (unreviewed entries).

Member: glutamate--cysteine ligase (EC 6.3.2.2). Genes: egtA (Psi01_04520, A0A8J3WIJ6)
  L-cysteine + L-glutamate + ATP = gamma-L-glutamyl-L-cysteine + ADP + phosphate + H(+) [RHEA:13285]
Member: L-histidine N(alpha)-methyltransferase (EC 2.1.1.44). Genes: egtD (Psi01_04550, A0A8J3WHV3)
  L-histidine + 3 S-adenosyl-L-methionine = hercynine + 3 S-adenosyl-L-homocysteine + 3 H(+) [RHEA:38471]
Member: gamma-glutamyl hercynylcysteine S-oxide synthase (EC 1.14.99.50). Genes: egtB (Psi01_04530, A0A8J3WHR2)
  gamma-L-glutamyl-L-cysteine + hercynine + O2 = gamma-L-glutamyl-hercynylcysteine S-oxide + H2O [RHEA:42672]
Member: gamma-glutamyl hercynylcysteine S-oxide hydrolase (EC 3.5.1.118). Genes: egtC (Psi01_04540, A0A8J3WGV7)
  gamma-L-glutamyl-hercynylcysteine S-oxide + H2O = S-(hercyn-2-yl)-L-cysteine S-oxide + L-glutamate [RHEA:42684]
